Organism: Mus musculus (translated from human by orthology)

Regulation collected from pathway and interaction resources:
1. Binding partners, no direction known: Wdr5 [ELM, HINT, IntAct, Lit-BM-17; PMID 24788516, 27705803]

Target: Kansl2
Identifier: Q8BQR4
Protein name: KAT8 regulatory NSL complex subunit 2